Proline degradation in Dokdonia 4H-3-7-5

Genome GCF_000212355.1 (Bacteroidota); 2 of 2 orthologous groups present.

- AdhE, Succinate-semialdehyde dehydrogenase (COG1012; EC 1.2.1.16): KRODI_RS01655 (WP_013749831.1, 457 aa), KRODI_RS03715 (WP_013750234.1, 543 aa), KRODI_RS04430 (WP_013750376.1, 498 aa), KRODI_RS06375 (WP_013750768.1, 517 aa), KRODI_RS09585 (WP_013751406.1, 480 aa), KRODI_RS12470 (WP_013751969.1, 451 aa), KRODI_RS13360 (WP_013752147.1, 465 aa)
  (1) succinate semialdehyde + NADP(+) + H2O = succinate + NADPH + 2 H(+). (2) succinate semialdehyde + NAD(+) + H2O = succinate + NADH + 2 H(+)
- PutA, Proline dehydrogenase (COG0506; EC 1.5.5.2): KRODI_RS11255 (WP_013751726.1, 389 aa)
  L-proline + a quinone = (S)-1-pyrroline-5-carboxylate + a quinol + H(+)
